Polypeptide chain elongation in Rhynchosporium secalis

Class: Protein biosynthesis. Proteins placed by automatic annotation (unreviewed entries).

Member. Genes: RSE6_09583 (A0A1E1MID5)
  ATP + H2O = ADP + phosphate + H(+) [RHEA:13065]
Other members. Genes: MEF1 (RSE6_04783, A0A1E1M666)
